MapMan bin: External stimuli response > temperature > heat response > organellar chaperone (Clp-p/Clp-m)
Species: Elaeis guineensis
Database: MapMan bin assignment (PLAZA 5.0)
Identifier: 26.4.2.4
Parent bin: External stimuli response > temperature > heat response

Genes assigned to this bin (2):
- p5.00_sc00130_p0043
- p5.00_sc00227_p0024
